Siroheme biosynthesis in Ceraceosorus bombacis

Class: Porphyrin-containing compound metabolism. Proteins placed by automatic annotation (unreviewed entries).

Sub-pathway: sirohydrochlorin from precorrin-2
Step 1 of 1: precorrin-2 dehydrogenase (EC 1.3.1.76). Genes: A0A0P1BBI5
  precorrin-2 + NAD(+) = sirohydrochlorin + NADH + 2 H(+) [RHEA:15613]
